Organism: Dothidotthia symphoricarpi CBS 119687. Proteins placed by automatic annotation (unreviewed entries).

Sub-pathway: (S)-malate from isocitrate
Step 2 of 2: malate synthase (EC 2.3.3.9). Genes: P153DRAFT_313170 (A0A6A6AG74)
  glyoxylate + acetyl-CoA + H2O = (S)-malate + CoA + H(+) [RHEA:18181]

Pathway: glyoxylate cycle (carbohydrate metabolism) in Dothidotthia symphoricarpi CBS 119687.
